Assembly of collagen fibrils and other multimeric structures

Organism: Xenopus tropicalis
Source: Reactome R-XTR-2022090

Inferred computationally, by protein orthology, from the curated human pathway; names of forms and residue numbers follow that pathway's proteins.

PMID: 1323568, 8645190, 3316206, 18640274, 9438378, 19136672, 20363745, 3693393, 19283672, 10673433, 6148038, 3624221, 17088555, 16751282, 15561712, 6307276, 2384532, 1860888, 11986329, 19116634, 19756756, 15684329, 8207089, 9512886, 11879535, 19900459, 15837520, 2844531, 2100147, 1400327, 12354766, 19344236, 6722126, 14578398, 3609327, 1429648, 3117548, 2307289, 23083115, 2752095, 21421911, 19693541, 21182410, 14602708, 6274634, 20080181, 21467034, 7961756, 14990571

Parent pathway: Collagen formation

Steps, following the curated links (steps without a link are placed after those that make their inputs):

1. Formation of collagen fibrils
Reaction: Tropocollagens -> Collagen fibrils
Compartment: extracellular region
Where:
  Tropocollagens = any of Tropocollagen type III, Tropocollagen type V, Tropocollagen type XXIV
  Tropocollagen type III = complex of 3 3x4Hyp-3Hyp-GalHyl-COL3A1
  3x4Hyp-3Hyp-GalHyl-COL3A1: with 3 x (2S,4R)-4-hydroxyproline, (2S,3S)-3-hydroxyproline, O5-galactosyl-L-hydroxylysine
  Tropocollagen type V = any of Tropocollagen alpha-1(V)X2 alpha-2(V), Tropocollagen alpha-1-3(V), Tropocollagen alpha-3(V)
  Tropocollagen alpha-1(V)X2 alpha-2(V) = complex of 2 3,4-Hyp 5-Gal-Hyl collagen alpha-1(V) chain (col5a1), 3,4-Hyp 5-Gal-Hyl collagen alpha-2(V) chain (col5a2)
  3,4-Hyp 5-Gal-Hyl collagen alpha-1(V) chain (col5a1): with 3 x (2S,4R)-4-hydroxyproline, (2S,3S)-3-hydroxyproline, O5-galactosyl-L-hydroxylysine
  3,4-Hyp 5-Gal-Hyl collagen alpha-2(V) chain (col5a2): with 3 x (2S,4R)-4-hydroxyproline, (2S,3S)-3-hydroxyproline, O5-galactosyl-L-hydroxylysine
  Tropocollagen alpha-1-3(V) = complex of 3,4-Hyp 5-Gal-Hyl collagen alpha-1(V) chain (col5a1), 3,4-Hyp 5-Gal-Hyl collagen alpha-2(V) chain (col5a2), 3x4Hyp-3Hyp-GalHyl-COL5A3
  3x4Hyp-3Hyp-GalHyl-COL5A3: with 3 x (2S,4R)-4-hydroxyproline, (2S,3S)-3-hydroxyproline, O5-galactosyl-L-hydroxylysine
  Tropocollagen alpha-3(V) = complex of 3 3x4Hyp-3Hyp-GalHyl-COL5A3
  Tropocollagen type XXIV = complex of 3 col24a1 {3 x (2S,4R)-4-hydroxyproline, (2S,3S)-3-hydroxyproline, O5-galactosyl-L-hydroxylysine}
  Collagen fibrils = any of Collagen type III fibril, Collagen V, Collagen type XXIV fibril
PMID: 20080181, 15837520, 10884349, 12064927, 20385142, 7402317, 20676409, 18773462, 10596943
Followed by: step 2

2. Formation of collagen fibres
Reaction: Collagen fibrils -> Collagen fibres
Compartment: extracellular region
Where:
  Collagen fibres = any of Collagen type III fibre, Collagen type V fibre, Collagen type XXIV fibre
PMID: 15837520

3. Formation of collagen networks
Reaction: Tropocollagen alpha-1(IV).alpha-1(IV).alpha-2(IV) -> Collagen IV
Compartment: extracellular region
Where:
  Tropocollagen alpha-1(IV).alpha-1(IV).alpha-2(IV) = complex of 2 3x4Hyp-3Hyp-GalHyl-COL4A1(173-1669), 3x4Hyp-3Hyp-GalHyl-COL4A2(184-1712) (col7a1)
  3x4Hyp-3Hyp-GalHyl-COL4A1(173-1669): with 3 x (2S,4R)-4-hydroxyproline, (2S,3S)-3-hydroxyproline, O5-galactosyl-L-hydroxylysine
  3x4Hyp-3Hyp-GalHyl-COL4A2(184-1712) (col7a1): with 3 x (2S,4R)-4-hydroxyproline, (2S,3S)-3-hydroxyproline, O5-galactosyl-L-hydroxylysine
  Collagen IV = any of Collagen type IV alpha1.alpha1.alpha2 network, Collagen type IV alpha1.alpha2.alpha5.alpha6 network
PMID: 1323568, 2844531, 11036066, 21908605, 19693541, 12354766, 6722126, 14578398, 16713302, 6274634, 3117548, 9438378, 9535854, 19355968, 12823969, 21280145, 1860888, 3693393, 11375996, 11733375, 2307289, 14990571

Participating genes (7): col24a1, col3a1, col4a1, col5a1, col5a2, col5a3, col7a1